Organism: Brachyspira pilosicoli P43/6/78. Proteins placed by automatic annotation (unreviewed entries).

Member: thymidylate synthase (EC 2.1.1.45). Genes: thyA (BPP43_04075, A0A3B6VR94)
  dUMP + (6R)-5,10-methylene-5,6,7,8-tetrahydrofolate = 7,8-dihydrofolate + dTMP [RHEA:12104]

Pathway: dTTP biosynthesis (pyrimidine metabolism) in Brachyspira pilosicoli P43/6/78.
